Organism: Amycolatopsis orientalis. Proteins placed by automatic annotation (unreviewed entries).

Member: D-alanine--D-alanine ligase (EC 6.3.2.4). Genes: ddlN (Q9S611), ddl (SD37_00055, A0A193BPT5), vanB (SD37_33760, A0A193C6U6)
  2 D-alanine + ATP = D-alanyl-D-alanine + ADP + phosphate + H(+) [RHEA:11224]
Member: UDP-N-acetylmuramate dehydrogenase (EC 1.3.1.98). Genes: murB (SD37_38955, A0A193CDD6)
  UDP-N-acetyl-alpha-D-muramate + NADP(+) = UDP-N-acetyl-3-O-(1-carboxyvinyl)-alpha-D-glucosamine + NADPH + H(+) [RHEA:12248]
Member: glutamate racemase (EC 5.1.1.3). Genes: murI (SD37_07970, A0A193BTR2)
  L-glutamate = D-glutamate [RHEA:12813]
Member: UDP-N-acetylmuramoyl-L-alanine--D-glutamate ligase (EC 6.3.2.9). Genes: murD (SD37_12505, A0A193BW48)
  UDP-N-acetyl-alpha-D-muramoyl-L-alanine + D-glutamate + ATP = UDP-N-acetyl-alpha-D-muramoyl-L-alanyl-D-glutamate + ADP + phosphate + H(+) [RHEA:16429]
Member: UDP-N-acetylglucosamine 1-carboxyvinyltransferase (EC 2.5.1.7). Genes: murA (SD37_07665, A0A193BTK9)
  phosphoenolpyruvate + UDP-N-acetyl-alpha-D-glucosamine = UDP-N-acetyl-3-O-(1-carboxyvinyl)-alpha-D-glucosamine + phosphate [RHEA:18681]
Member: UDP-N-acetylmuramate--L-alanine ligase (EC 6.3.2.8). Genes: murC (SD37_12520, A0A193BVX8)
  UDP-N-acetyl-alpha-D-muramate + L-alanine + ATP = UDP-N-acetyl-alpha-D-muramoyl-L-alanine + ADP + phosphate + H(+) [RHEA:23372]
Member: UDP-N-acetylmuramoyl-L-alanyl-D-glutamate--2,6-diaminopimelate ligase (EC 6.3.2.13). Genes: murE (SD37_12490, A0A193BW31)
  UDP-N-acetyl-alpha-D-muramoyl-L-alanyl-D-glutamate + meso-2,6-diaminopimelate + ATP = UDP-N-acetyl-alpha-D-muramoyl-L-alanyl-gamma-D-glutamyl-meso-2,6-diaminopimelate + ADP + phosphate + H(+) [RHEA:23676]
Member: UDP-N-acetylmuramoyl-tripeptide--D-alanyl-D-alanine ligase (EC 6.3.2.10). Genes: murF (SD37_12495, A0A193BVX4)
  D-alanyl-D-alanine + UDP-N-acetyl-alpha-D-muramoyl-L-alanyl-gamma-D-glutamyl-meso-2,6-diaminopimelate + ATP = UDP-N-acetyl-alpha-D-muramoyl-L-alanyl-gamma-D-glutamyl-meso-2,6-diaminopimeloyl-D-alanyl-D-alanine + ADP + phosphate + H(+) [RHEA:28374]
Member: phospho-N-acetylmuramoyl-pentapeptide-transferase (EC 2.7.8.13). Genes: mraY (SD37_12500, A0A193BVY6)
  UDP-N-acetyl-alpha-D-muramoyl-L-alanyl-gamma-D-glutamyl-meso-2,6-diaminopimeloyl-D-alanyl-D-alanine + di-trans,octa-cis-undecaprenyl phosphate = di-trans,octa-cis-undecaprenyl diphospho-N-acetyl-alpha-D-muramoyl-L-alanyl-D-glutamyl-meso-2,6-diaminopimeloyl-D-alanyl-D-alanine + UMP [RHEA:28386]
Member: undecaprenyldiphospho-muramoylpentapeptide beta-N-acetylglucosaminyltransferase (EC 2.4.1.227). Genes: murG (SD37_12515, A0A193BW36)
  di-trans,octa-cis-undecaprenyl diphospho-N-acetyl-alpha-D-muramoyl-L-alanyl-D-glutamyl-meso-2,6-diaminopimeloyl-D-alanyl-D-alanine + UDP-N-acetyl-alpha-D-glucosamine = di-trans,octa-cis-undecaprenyl diphospho-[N-acetyl-alpha-D-glucosaminyl-(1->4)]-N-acetyl-alpha-D-muramoyl-L-alanyl-D-glutamyl-meso-2,6-diaminopimeloyl-D-alanyl-D-alanine + UDP + H(+) [RHEA:31227]
Other members. Genes: SD37_02075 (A0A193BQU6), SD37_08500 (A0A193BU01), SD37_28240 (A0A193C3W2), SD37_39275 (A0A193C984), SD37_38950 (A0A193C9F2)

Pathway: peptidoglycan biosynthesis (cell wall biogenesis) in Amycolatopsis orientalis.
